Mycobacterium tuberculosis 0A036DS
==================================

Carbohydrate-active enzymes of this genome, by CAZy family (locus or protein name [GenBank protein]).
Taxonomy ID: 1773
Lineage: cellular organisms; Bacteria; Bacillati; Actinomycetota; Actinomycetes; Mycobacteriales; Mycobacteriaceae; Mycobacterium; complex; Mycobacterium tuberculosis
Glycoside Hydrolases (GH) in 19 proteins; GlycosylTransferases (GT) in 22 proteins; Carbohydrate Esterases (CE) in 7 proteins; Carbohydrate-Binding Modules (CBM) in 2 proteins

GH3
  IU15_21615 [AIH86809.1]
  IU15_21890 [AIH86836.1]
GH5
  IU15_02880 [AIH84622.1]
GH12
  IU15_14220 (fragment) [AIH85949.1]
GH13
  IU15_04395 [AIH84795.1]
  IU15_05735 [AIH84963.1]
  IU15_05730 (fragment) [AIH84962.1]
GH15
  IU15_10445 [AIH85506.1]
GH57
  IU15_03245 [AIH84667.1]
GH65
  IU15_08195 [AIH85242.1]
  IU15_17650 [AIH86350.1]
GH77
  IU15_06895 (fragment) [AIH85086.1]
GH92
  IU15_01430 [AIH84433.1]
GH183
  IU15_19340 [AIH86536.1]
GHnc
  IU15_07430 [AIH85147.1]
  IU15_14600 [AIH85997.1]
  IU15_03840 [AIH84731.1]
  IU15_20415 [AIH86666.1]
  IU15_11180 [AIH85598.1]
GT1
  IU15_12355 (fragment) [AIH85732.1]
GT2
  IU15_16510 [AIH86237.1]
  IU15_18915 [AIH86487.1]
  IU15_05400 [AIH84914.1]
  IU15_05510 [AIH84934.1]
  IU15_19920 [AIH86608.1]
  IU15_05500 [AIH84932.1]
  IU15_13595 [AIH85879.1]
  IU15_01905 [AIH84489.1]
  IU15_05490 [AIH84930.1]
  IU15_08475 [AIH86916.1]
  IU15_01185 (fragment) [AIH84402.1]
GT4
  IU15_01275 [AIH84413.1]
  IU15_03240 [AIH84666.1]
  IU15_21820 [AIH86829.1]
  IU15_00875 [AIH84368.1]
GT20
  IU15_18150 [AIH86402.1]
GT81
  IU15_03720 [AIH84718.1]
GT83
  IU15_06045 [AIH84996.1]
GT85
  IU15_19820 [AIH86598.1]
GT87
  IU15_09225 [AIH85362.1]
GT119
  IU15_20685 [AIH86700.1]
CE1
  IU15_19895 [AIH86606.1]
  IU15_21300 (fragment) [AIH86770.1]
CE4
  IU15_14185 [AIH85945.1]
CE5
  IU15_17965 [AIH86380.1]
  IU15_08060 [AIH85225.1]
CE14
  IU15_14275 [AIH85955.1]
  IU15_03540 (fragment) [AIH84701.1]
CBM2
  IU15_08075 [AIH85227.1]
CBM13
  IU15_04905 [AIH84856.1]